EMBL GEMs Actinopolyspora halophila DSM 43834: Alternate Carbon Metabolism
Organism: Actinopolyspora halophila DSM 43834
81 reactions and 86 genes.
The model file names no subsystems; reactions are grouped by the subsystem or pathway that their identifiers have in BiGG, VMH, KEGG or MetaCyc, so a group may be only a fragment of its pathway.

1. 2hh24dd hydratase
   H2O + 2-Hydroxyhepta-2-4-dienedioate => 2,4-Dihydroxyhept-2-enedioate  (cytosol)
   Genes: WP_017976822.1

2. 2,4-dihydroxyhept-2-ene-1,7-dioic acid aldolase, EC 4.1.2.52
   2,4-Dihydroxyhept-2-enedioate => Pyruvate + Succinic semialdehyde  (cytosol)

3. 5-dehydro-D-gluconate reductase, EC 1.1.1.69
   5-Dehydro-D-gluconate + H+ + Nicotinamide adenine dinucleotide phosphate - reduced <=> D-Gluconate + Nicotinamide adenine dinucleotide phosphate  (cytosol)
   Genes: WP_017973277.1

4. Gluconokinase, EC 2.7.1.12
   ATP + D-Gluconate => 6-Phospho-D-gluconate + ADP + H+  (cytosol)
   Genes: WP_017973275.1

5. N-acetylmuramate 6-phosphate hydrolase, EC 4.2.1.126
   N-acetylmuramate 6-phosphate + H2O => N-Acetyl-D-glucosamine 6-phosphate + D-Lactate  (cytosol)
   Genes: WP_017972887.1

6. N-acetylglucosamine-6-phosphate deacetylase, EC 3.5.1.25
   N-Acetyl-D-glucosamine 6-phosphate + H2O => Acetate + D-Glucosamine 6-phosphate  (cytosol)
   Genes: WP_017977166.1

7. Glucosamine-6-phosphate deaminase, EC 3.5.99.6
   D-Glucosamine 6-phosphate + H2O => D-Fructose 6-phosphate + Ammonium  (cytosol)
   Genes: WP_017975860.1

8. Mannose-6-phosphate isomerase, EC 5.3.1.8
   D-Mannose 6-phosphate <=> D-Fructose 6-phosphate  (cytosol)
   Genes: WP_026152106.1

9. Adenosine hydrolase, EC 3.2.2.8
   Adenosine + H2O => Adenine + D-Ribose  (cytosol)
   Genes: WP_017972857.1

10. Ribokinase, EC 2.7.1.15
   ATP + D-Ribose => ADP + H+ + Alpha-D-Ribose 5-phosphate  (cytosol)
   Genes: WP_017975164.1 or WP_085945766.1

11. Alcohol dehydrogenase (glycerol), EC 1.1.1.72
   D-Glyceraldehyde + H+ + Nicotinamide adenine dinucleotide - reduced <=> Glycerol + Nicotinamide adenine dinucleotide  (cytosol)
   Genes: WP_017973798.1

12. Glycerol dehydrogenase, EC 1.1.1.6
   Glycerol + Nicotinamide adenine dinucleotide => Dihydroxyacetone + H+ + Nicotinamide adenine dinucleotide - reduced  (cytosol)
   Genes: WP_026152483.1

13. Glycerol kinase, EC 2.7.1.30
   ATP + Glycerol => ADP + Glycerol 3-phosphate + H+  (cytosol)
   Genes: WP_017973385.1

14. Aldehyde dehydrogenase (propanal, NADP)
   H2O + Nicotinamide adenine dinucleotide phosphate + Propanal => 2 H+ + Nicotinamide adenine dinucleotide phosphate - reduced + Propionate (n-C3:0)  (cytosol)
   Genes: WP_017974556.1

15. Acetate-CoA ligase (ADP-forming), EC 6.2.1.13
   ATP + Coenzyme A + Propionate (n-C3:0) => ADP + Phosphate + Propanoyl-CoA  (cytosol)
   Genes: WP_017972802.1

16. Aldehyde dehydrogenase (butanal, NAD)
   Butanal + H2O + Nicotinamide adenine dinucleotide => Butyrate (n-C4:0) + 2 H+ + Nicotinamide adenine dinucleotide - reduced  (cytosol)
   Genes: WP_017975070.1 or WP_017976634.1

17. Butyraldehyde:ferredoxin oxidoreductase
   Butanal + H2O + Ferredoxin (oxidized form 4:2) <=> Butyrate (n-C4:0) + 3 H+ + Ferredoxin (reduced form 4:2)  (cytosol)

18. 3-methyl-2-oxopentanoate dehydrogenase (ferredoxin)
   (S)-3-Methyl-2-oxopentanoate + Coenzyme A + Ferredoxin (oxidized form 4:2) <=> CO2 + H+ + 2-Methylbutanoyl-CoA + Ferredoxin (reduced form 4:2)  (cytosol)

19. Allantoate amidohydrolase, EC 3.5.3.9
   Allantoate + 2 H+ + 2 H2O => CO2 + 2 Ammonium + (-)-Ureidoglycolate  (cytosol)
   Genes: WP_017973506.1

20. Arginine deiminase, EC 3.5.3.6
   L-Arginine + H2O => L-Citrulline + Ammonium  (cytosol)
   Genes: WP_017972744.1 or WP_017976872.1

21. 3,5-cyclic-nucleotide phosphodiesterase
   H2O + Cyclic diguanosine monophosphate => H+ + 5-Phosphoguanylyl(3->5)guanosine  (cytosol)
   Genes: WP_017975116.1 or WP_026151914.1 or WP_083921685.1

22. Cytidine hydrolase, EC 3.2.2.8
   Cytidine + H2O => Cytosine + D-Ribose  (cytosol)
   Genes: WP_017972857.1

23. Deoxyribokinase, EC 2.7.1.15
   ATP + Deoxyribose => 2-Deoxy-D-ribose 5-phosphate + ADP + H+  (cytosol)
   Genes: WP_017975164.1 or WP_085945766.1

24. Deoxyribose-phosphate aldolase, EC 4.1.2.4
   2-Deoxy-D-ribose 5-phosphate => Acetaldehyde + Glyceraldehyde 3-phosphate  (cytosol)
   Genes: WP_017976633.1

25. Aldehyde dehydrogenase (acetaldehyde, NAD), EC 1.2.1.5
   Acetaldehyde + H2O + Nicotinamide adenine dinucleotide => Acetate + 2 H+ + Nicotinamide adenine dinucleotide - reduced  (cytosol)
   Genes: WP_017974494.1 or WP_017974556.1 or WP_017975070.1 or WP_017976634.1 or WP_051070178.1

26. Aldehyde dehydrogenase (acetaldehyde, NADP), EC 1.2.1.5
   Acetaldehyde + H2O + Nicotinamide adenine dinucleotide phosphate => Acetate + 2 H+ + Nicotinamide adenine dinucleotide phosphate - reduced  (cytosol)
   Genes: WP_017974556.1

27. Phosphopentomutase 2 (deoxyribose), EC 5.4.2.7
   2-Deoxy-D-ribose 1-phosphate <=> 2-Deoxy-D-ribose 5-phosphate  (cytosol)

28. Formyl-CoA Transferase, EC 2.8.3.16
   Formyl-CoA + Oxalate <=> Formate + Oxalyl-CoA  (cytosol)
   Genes: WP_017975604.1

29. Fructose-1-phosphate kinase, EC 2.7.1.56
   ATP + D-Fructose 1-phosphate => ADP + D-Fructose 1,6-bisphosphate + H+  (cytosol)
   Genes: WP_017975821.1 or WP_017975859.1

30. A-galactosidase (melibiose), EC 3.2.1.22
   H2O + Melibiose => D-Galactose + D-Glucose  (cytosol)
   Genes: WP_017975531.1

31. Galactokinase, EC 2.7.1.6
   ATP + D-Galactose <=> ADP + Alpha-D-Galactose 1-phosphate + H+  (cytosol)
   Genes: WP_017976155.1

32. Xylose isomerase, EC 5.3.1.5
   D-Glucose <=> D-Fructose  (cytosol)
   Genes: WP_017974304.1

33. Hexokinase (D-fructose:ATP), EC 2.7.1.4
   ATP + D-Fructose => ADP + D-Fructose 6-phosphate + H+  (cytosol)
   Genes: WP_017973151.1

34. Glucarate dehydratase, EC 4.2.1.40
   D-Glucarate => 5-Dehydro-4-deoxy-D-glucarate + H2O  (cytosol)
   Genes: WP_017973591.1 or WP_017975464.1

35. 5-dehydro-4-deoxyglucarate aldolase, EC 4.1.2.20
   5-Dehydro-4-deoxy-D-glucarate => 2-Hydroxy-3-oxopropanoate + Pyruvate  (cytosol)
   Genes: WP_017975152.1

36. Hydroxypyruvate isomerase, EC 5.3.1.22
   Hydroxypyruvate <=> 2-Hydroxy-3-oxopropanoate  (cytosol)
   Genes: WP_017976732.1

37. Tartronate semialdehyde reductase, EC 1.1.1.60
   2-Hydroxy-3-oxopropanoate + H+ + Nicotinamide adenine dinucleotide - reduced <=> (R)-Glycerate + Nicotinamide adenine dinucleotide  (cytosol)
   Genes: WP_083921649.1

38. Glucuronate isomerase (D-glucuronate), EC 5.3.1.12
   D-Glucuronate <=> D-Fructuronate  (cytosol)
   Genes: WP_017975364.1

39. Mannonate oxidoreductase, EC 1.1.1.57
   D-Mannonate + Nicotinamide adenine dinucleotide <=> D-Fructuronate + H+ + Nicotinamide adenine dinucleotide - reduced  (cytosol)
   Genes: WP_017975941.1

40. Glucuronate isomerase (D-galacturonate), EC 5.3.1.12
   D-Galacturonate <=> D-Tagaturonate  (cytosol)
   Genes: WP_017975364.1

41. Hydroxypyruvate reductase (NADH), EC 1.1.1.81
   H+ + Hydroxypyruvate + Nicotinamide adenine dinucleotide - reduced => (R)-Glycerate + Nicotinamide adenine dinucleotide  (cytosol)
   Genes: WP_017975153.1 or WP_017976026.1 or WP_017976077.1

42. Ketoinositol reductase
   Myo-Inositol + Nicotinamide adenine dinucleotide phosphate <=> H+ + Nicotinamide adenine dinucleotide phosphate - reduced + 2-Inosose  (cytosol)
   Genes: WP_017973328.1

43. B-galactosidase, EC 3.2.1.23
   H2O + Lactose => D-Galactose + D-Glucose  (cytosol)
   Genes: WP_017972719.1 or WP_017976725.1 or WP_083921592.1

44. B-galactosidase, EC 3.2.1.23
   H2O + Lactose => D-Galactose + D-Glucose  (periplasm)
   Genes: WP_017972719.1 or WP_017974305.1

45. Malate decarboxylating oxidoreductase (decarboxylating), EC 1.1.1.83
   D-Malate + Nicotinamide adenine dinucleotide => CO2 + Nicotinamide adenine dinucleotide - reduced + Pyruvate  (cytosol)
   Genes: WP_017975350.1

46. 2-methylcitrate dehydratase, EC 4.2.1.79
   2-Methylcitrate => Cis-2-Methylaconitate + H2O  (cytosol)

47. 2-methylisocitrate dehydratase, EC 4.2.1.99
   Cis-2-Methylaconitate + H2O <=> Methylisocitrate  (cytosol)
   Genes: WP_033374651.1

48. Maltodextrin glucosidase (maltoheptaose), EC 3.2.1.20
   H2O + Maltoheptaose => D-Glucose + Maltohexaose  (cytosol)
   Genes: WP_017975531.1

49. Maltodextrin glucosidase (maltohexaose), EC 3.2.1.20
   H2O + Maltohexaose => D-Glucose + Maltopentaose  (cytosol)
   Genes: WP_017975531.1

50. Maltodextrin glucosidase (maltopentaose), EC 3.2.1.74
   H2O + Maltopentaose => D-Glucose + Maltotetraose  (cytosol)
   Genes: WP_017975531.1

51. Maltodextrin glucosidase (maltotetraose)
   H2O + Maltotetraose => D-Glucose + Maltotriose  (cytosol)
   Genes: WP_017975531.1

52. Maltodextrin glucosidase (maltotriose), EC 3.2.1.20
   H2O + Maltotriose => D-Glucose + Maltose  (cytosol)
   Genes: WP_017975531.1

53. Maltose trehalose isomerase, EC 5.4.99.16
   Trehalose <=> Maltose  (cytosol)

54. Methylmalonyl-CoA mutase, EC 5.4.99.2
   Succinyl-CoA => (R)-Methylmalonyl-CoA  (cytosol)
   Genes: WP_017974273.1 and WP_026152276.1

55. Methylmalonyl-CoA epimerase, EC 5.1.99.1
   (R)-Methylmalonyl-CoA <=> (S)-Methylmalonyl-CoA  (cytosol)
   Genes: WP_017973551.1 or WP_017973663.1

56. D-mannonate hydrolyase, EC 4.2.1.8
   D-Mannonate => 2-Dehydro-3-deoxy-D-gluconate + H2O  (cytosol)

57. 2-dehydro-3-deoxygluconokinase, EC 2.7.1.45
   2-Dehydro-3-deoxy-D-gluconate + ATP => 2-Dehydro-3-deoxy-D-gluconate 6-phosphate + ADP + H+  (cytosol)
   Genes: WP_017973525.1

58. Phenylacetate-CoA ligase, EC 6.2.1.30
   ATP + Coenzyme A + Phenylacetic acid => AMP + Phenylacetyl-CoA + Diphosphate  (cytosol)
   Genes: WP_017977000.1

59. Ring 1,2-phenylacetyl-CoA epoxidase (NADPH)
   H+ + Nicotinamide adenine dinucleotide phosphate - reduced + O2 + Phenylacetyl-CoA => H2O + Nicotinamide adenine dinucleotide phosphate + Ring 1,2-epoxyphenylacetyl-CoA  (cytosol)

60. Ring 1,2-epoxyphenylacetyl-CoA isomerase (oxepin-CoA forming)
   Ring 1,2-epoxyphenylacetyl-CoA <=> 2-oxepin-2(3H)-ylideneacetyl-CoA  (cytosol)
   Genes: WP_017976435.1

61. Oxepin-CoA hydrolase/ 3-oxo-5,6-dehydrosuberyl-CoA semialdehyde dehydrogenase (NADP+)
   2-oxepin-2(3H)-ylideneacetyl-CoA + 2 H2O + Nicotinamide adenine dinucleotide phosphate => 3-oxo-5,6-dehydrosuberyl-CoA + 2 H+ + Nicotinamide adenine dinucleotide phosphate - reduced  (cytosol)
   Genes: WP_017976998.1

62. 3-oxo-5,6-dehydrosuberyl-CoA thiolase, EC 2.3.1.223
   3-oxo-5,6-dehydrosuberyl-CoA + Coenzyme A => 2,3-dehydroadipyl-CoA + Acetyl-CoA  (cytosol)
   Genes: WP_017974646.1 and WP_017976435.1

63. 2,3-dehydroadipyl-CoA hydratase, EC 4.2.1.17
   2,3-dehydroadipyl-CoA + H2O <=> (3S)-3-Hydroxyadipyl-CoA  (cytosol)
   Genes: WP_017976122.1

64. 3-hydroxyadipyl-CoA dehydrogenase (NAD+), EC 1.1.1.35
   (3S)-3-Hydroxyadipyl-CoA + Nicotinamide adenine dinucleotide <=> H+ + Nicotinamide adenine dinucleotide - reduced + 3-Oxoadipyl-CoA  (cytosol)
   Genes: WP_017974501.1

65. Phosphoglycolate phosphatase, EC 3.1.3.18
   2-Phosphoglycolate + H2O => Glycolate + Phosphate  (cytosol)
   Genes: WP_017972920.1 or WP_017972972.1 or WP_017976900.1 or WP_017977009.1

66. Glycolate oxidase
   Glycolate + Ubiquinone-8 => Glyoxylate + Ubiquinol-8  (cytosol)
   Genes: WP_017976339.1 or (WP_017973556.1 and WP_017973557.1 and WP_017973558.1)

67. Glycolate oxidase
   Glycolate + Menaquinone 8 => Glyoxylate + Menaquinol 8  (cytosol)
   Genes: WP_017976339.1 or (WP_017973556.1 and WP_017973557.1 and WP_017973558.1)

68. Glycolate oxidase
   2-Demethylmenaquinone 8 + Glycolate => 2-Demethylmenaquinol 8 + Glyoxylate  (cytosol)
   Genes: WP_017976339.1 or (WP_017973556.1 and WP_017973557.1 and WP_017973558.1)

69. Phosphoglucomutase, EC 5.4.2.5
   D-Glucose 1-phosphate <=> D-Glucose 6-phosphate  (cytosol)
   Genes: WP_017972727.1

70. Alpha,alpha-trehalose-phosphate synthase (UDP-forming), EC 2.4.1.15
   D-Glucose 6-phosphate + UDPglucose => H+ + Alpha,alpha'-Trehalose 6-phosphate + UDP  (cytosol)
   Genes: WP_017973000.1

71. Trehalose-phosphatase, EC 3.1.3.12
   H2O + Alpha,alpha'-Trehalose 6-phosphate => Phosphate + Trehalose  (cytosol)
   Genes: WP_051070144.1

72. Phosphomannomutase, EC 5.4.2.8
   D-Mannose 1-phosphate <=> D-Mannose 6-phosphate  (cytosol)
   Genes: WP_017973351.1 or WP_017973451.1 or WP_017976765.1

73. Mannose 6-phosphate phosphatase
   H2O + D-Mannose 6-phosphate => D-Mannose + Phosphate  (cytosol)
   Genes: WP_017974606.1

74. L-rhamnose isomerase, EC 5.3.1.14
   L-Rhamnose <=> L-Rhamnulose  (cytosol)
   Genes: WP_017975331.1

75. Rhamnulokinase, EC 2.7.1.5
   ATP + L-Rhamnulose => ADP + H+ + L-Rhamnulose 1-phosphate  (cytosol)
   Genes: WP_017975050.1

76. Rhamnulose-1-phosphate aldolase, EC 4.1.2.19
   L-Rhamnulose 1-phosphate <=> Dihydroxyacetone phosphate + L-Lactaldehyde  (cytosol)

77. Lactaldehyde dehydrogenase, EC 1.2.1.22
   H2O + L-Lactaldehyde + Nicotinamide adenine dinucleotide => 2 H+ + L-Lactate + Nicotinamide adenine dinucleotide - reduced  (cytosol)
   Genes: WP_017973798.1 or WP_017974556.1 or WP_017975070.1 or WP_017975514.1 or WP_017976634.1

78. UDPglucose 4-epimerase, EC 5.1.3.2
   UDPglucose <=> UDPgalactose  (cytosol)
   Genes: WP_017974998.1 or WP_017975125.1 or WP_017975633.1 or WP_017976156.1 or WP_017976935.1 or WP_033375530.1

79. Uridine hydrolase, EC 3.2.2.3
   H2O + Uridine => D-Ribose + Uracil  (cytosol)
   Genes: WP_017972857.1

80. Xylose isomerase, EC 5.3.1.5
   D-Xylose <=> D-Xylulose  (cytosol)
   Genes: WP_017974304.1

81. Xylulokinase, EC 2.7.1.17
   ATP + D-Xylulose => ADP + H+ + D-Xylulose 5-phosphate  (cytosol)
   Genes: WP_017974303.1